L-lysine degradation via saccharopine pathway in Algoriphagus yeomjeoni

Class: Amino-acid degradation. Proteins placed by automatic annotation (unreviewed entries).

Sub-pathway: glutaryl-CoA from L-lysine
Step 6 of 6: dihydrolipoyllysine-residue succinyltransferase (EC 2.3.1.61). Genes: LV83_03162 (A0A327PB64)
  N(6)-[(R)-dihydrolipoyl]-L-lysyl-[protein] + succinyl-CoA = N(6)-[(R)-S(8)-succinyldihydrolipoyl]-L-lysyl-[protein] + CoA [RHEA:15213]
